Solute transport > carrier-mediated transport > MFS superfamily > organic anion transporter (OATP)
Miscanthus sinensis, MapMan bin assignment (PLAZA 5.0)

Identifier: 24.2.2.12
Parent bin: Solute transport > carrier-mediated transport > MFS superfamily

Genes assigned to this bin (2):
- Misin11G151100
- Misin12G155200
